# Cytoskeleton organisation > microtubular network > microtubule Tubulin heterodimer formation > Augmin gamma-Tubulin Ring Complex recruiting complex

Organism: Populus trichocarpa
Source: MapMan bin assignment (PLAZA 5.0)

Cytoskeleton organisation > microtubular network > microtubule Tubulin heterodimer formation > Augmin gamma-Tubulin Ring Complex recruiting complex > component AUG1 (1):
LOC7473595

Cytoskeleton organisation > microtubular network > microtubule Tubulin heterodimer formation > Augmin gamma-Tubulin Ring Complex recruiting complex > accessory component GIP1 (2):
Potri.016G034200, LOC7479661

Cytoskeleton organisation > microtubular network > microtubule Tubulin heterodimer formation > Augmin gamma-Tubulin Ring Complex recruiting complex > component AUG2 (2):
LOC7458290, LOC7468522

Cytoskeleton organisation > microtubular network > microtubule Tubulin heterodimer formation > Augmin gamma-Tubulin Ring Complex recruiting complex > component AUG3 (1):
LOC7463429

Cytoskeleton organisation > microtubular network > microtubule Tubulin heterodimer formation > Augmin gamma-Tubulin Ring Complex recruiting complex > component AUG4 (1):
- LOC7483636 (AUGMIN subunit 4)

Cytoskeleton organisation > microtubular network > microtubule Tubulin heterodimer formation > Augmin gamma-Tubulin Ring Complex recruiting complex > component AUG5 (2):
LOC18097682, LOC18107350

Cytoskeleton organisation > microtubular network > microtubule Tubulin heterodimer formation > Augmin gamma-Tubulin Ring Complex recruiting complex > component AUG6 (2):
- LOC7456201 (AUGMIN subunit 6)
- Potri.001G337700

Cytoskeleton organisation > microtubular network > microtubule Tubulin heterodimer formation > Augmin gamma-Tubulin Ring Complex recruiting complex > component AUG7 (2):
LOC7482407, LOC7491091

Cytoskeleton organisation > microtubular network > microtubule Tubulin heterodimer formation > Augmin gamma-Tubulin Ring Complex recruiting complex > component AUG8 (2):
LOC18100567, LOC7459861

Cytoskeleton organisation > microtubular network > microtubule Tubulin heterodimer formation > Augmin gamma-Tubulin Ring Complex recruiting complex > accessory component EDE1 (2):
- LOC18106000 (protein ENDOSPERM DEFECTIVE 1)
- LOC7458455 (protein ENDOSPERM DEFECTIVE 1)

Identifier: 20.1.2.2
Parent bin: Cytoskeleton organisation > microtubular network > microtubule Tubulin heterodimer formation
Child terms with annotated genes: Cytoskeleton organisation > microtubular network > microtubule Tubulin heterodimer formation > Augmin gamma-Tubulin Ring Complex recruiting complex > component AUG1 (1); Cytoskeleton organisation > microtubular network > microtubule Tubulin heterodimer formation > Augmin gamma-Tubulin Ring Complex recruiting complex > accessory component GIP1 (2); Cytoskeleton organisation > microtubular network > microtubule Tubulin heterodimer formation > Augmin gamma-Tubulin Ring Complex recruiting complex > component AUG2 (2); Cytoskeleton organisation > microtubular network > microtubule Tubulin heterodimer formation > Augmin gamma-Tubulin Ring Complex recruiting complex > component AUG3 (1); Cytoskeleton organisation > microtubular network > microtubule Tubulin heterodimer formation > Augmin gamma-Tubulin Ring Complex recruiting complex > component AUG4 (1); Cytoskeleton organisation > microtubular network > microtubule Tubulin heterodimer formation > Augmin gamma-Tubulin Ring Complex recruiting complex > component AUG5 (2); Cytoskeleton organisation > microtubular network > microtubule Tubulin heterodimer formation > Augmin gamma-Tubulin Ring Complex recruiting complex > component AUG6 (2); Cytoskeleton organisation > microtubular network > microtubule Tubulin heterodimer formation > Augmin gamma-Tubulin Ring Complex recruiting complex > component AUG7 (2); Cytoskeleton organisation > microtubular network > microtubule Tubulin heterodimer formation > Augmin gamma-Tubulin Ring Complex recruiting complex > component AUG8 (2); Cytoskeleton organisation > microtubular network > microtubule Tubulin heterodimer formation > Augmin gamma-Tubulin Ring Complex recruiting complex > accessory component EDE1 (2)
